One subsystem of AGORA2 Solobacterium moorei DSM 22971, a genome-scale metabolic model of Solobacterium moorei DSM 22971, version 2.01: 4 reactions and 7 genes.

- 3,4-Dihydroxymandelaldehyde + proton + Nicotinamide adenine dinucleotide - reduced ⇌ 3,4-Dihydroxyphenylethyleneglycol + Nicotinamide adenine dinucleotide in the cytosol. 3, 4-Dihydroxyphenylethyleneglycol:NAD+ Oxidoreductase (EC 1.1.1.1), encoded by g.207281.CDS.1854 or g.207281.CDS.322 or g.207281.CDS.711.
- L-dopa + proton → Carbon dioxide + Dopamine in the cytosol. 3-Hydroxy-L-Tyrosine Carboxy-Lyase (EC 4.1.1.28), encoded by g.207281.CDS.721.
- proton + L-tyrosine → Carbon dioxide + Tyramine in the cytosol. L-Tyrosine Carboxy-Lyase (EC 4.1.1.25, 4.1.1.28), encoded by g.207281.CDS.721.
- 2-Oxoglutarate + L-tyrosine ⇌ 3-(4-hydroxyphenyl)pyruvate + L-glutamate in the cytosol. Tyrosine Transaminase (EC 2.6.1.1, 2.6.1.5, 2.6.1.57, 2.6.1.9), encoded by (g.207281.CDS.128 or g.207281.CDS.2191 or g.207281.CDS.1276) or g.207281.CDS.128.

Subsystem: Tyrosine metabolism